Organism: Prasinoderma coloniale
Source: MapMan bin assignment (PLAZA 5.0)

Hibernation-promoting factor (1):
PRCOL_00006097

Biogenesis factor (1):
PRCOL_00005448

Biogenesis factor (1):
PRCOL_00004669

Biogenesis factor (1):
PRCOL_00004718

Biogenesis factor (1):
PRCOL_00004217

Biogenesis GTPase (1):
PRCOL_00006561

MapMan bin: Protein biosynthesis > organelle machinery > plastidial ribosome > plastidial ribosome-associated proteins
Identifier: 17.7.2.3
Parent bin: Protein biosynthesis > organelle machinery > plastidial ribosome
Child terms with annotated genes: Protein biosynthesis > organelle machinery > plastidial ribosome > plastidial ribosome-associated proteins > hibernation-promoting factor (PSRP1) (1); Protein biosynthesis > organelle machinery > plastidial ribosome > plastidial ribosome-associated proteins > ribosome biogenesis factor (CRASS) (1); Protein biosynthesis > organelle machinery > plastidial ribosome > plastidial ribosome-associated proteins > ribosome biogenesis factor (RsgA) (1); Protein biosynthesis > organelle machinery > plastidial ribosome > plastidial ribosome-associated proteins > ribosome biogenesis factor (CGL20) (1); Protein biosynthesis > organelle machinery > plastidial ribosome > plastidial ribosome-associated proteins > ribosome biogenesis factor (RBF1) (1); Protein biosynthesis > organelle machinery > plastidial ribosome > plastidial ribosome-associated proteins > ribosome biogenesis GTPase (RgbA) (1)
